Solute transport > carrier-mediated transport > manganese/calcium cation transporter (BICAT)
Cucumis sativus L., MapMan bin assignment (PLAZA 5.0)

Identifier: 24.2.20
Parent bin: Solute transport > carrier-mediated transport

Genes assigned to this bin (4):
CsaV3_2G009660, CsaV3_3G011360, CsaV3_5G002250, CsaV3_6G003330
